A KEGG organism pathway
Organism: Piliocolobus tephrosceles (Ugandan red Colobus) (Eukaryotes > Animals > Mammals > Primates)
Genes are placed on KEGG's reference pathway by orthology. The organism may not use every step.

## Interactions and regulation (reference wiring, genes placed by orthology)
- Key: -> activation, -| inhibition, => induced expression, =| repressed expression, --- binding, -+- dissociation, ..> indirect effect, -/- lost interaction, ... state change.
- CSNK1E phosphorylates PER2
- PER2 -> the complex of CSNK1E + PER2
- the complex of CSNK1E + PER2 ... the complex of CSNK1E + PER2
- the complex of CSNK1E + PER2 ... the complex of CSNK1E + PER2
- the complex of CSNK1E + PER2 -| the complex of BMAL1 + CLOCK
- the complex of BMAL1 + CLOCK => PER2; HLF
- HLF => CLOCK; BMAL1
- the complex of LSM12/111521909 [LSM12] + ATXN2L/ATXN2 -> PER2 (indirect effect)

## Genes
- CLOCK (111526472): circadian locomoter output cycles protein kaput [K02223; EC 2.3.1.48]
- BMAL1 (111555079): aryl hydrocarbon receptor nuclear translocator-like protein 1 isoform X1 [K02296]
- PER2 (111553762): period circadian protein 2 [K02633]
- GSK3B (111543871): glycogen synthase kinase-3 beta isoform X1 [K03083; EC 2.7.11.26]
- CSNK1E (111549018): casein kinase I isoform X1 [K08960; EC 2.7.11.1]
- HLF (111537599): hepatic leukemia factor isoform X1 [K09057]
- ATXN2L (111526928): ataxin-2-like protein isoform X1 [K23625]
- ATXN2 (111536875): ataxin-2 isoform X1 [K23625]
- 111521909: protein LSM12 [K23643]
- LSM12 (111525833): protein LSM12 [K23643]

This pathway is Circadian rhythm - fly - Piliocolobus tephrosceles (Ugandan red Colobus).
KEGG pathway pteh04711
Class: Organismal Systems > Environmental adaptation
